One subsystem of EMBL GEMs Giesbergeria anulus ATCC 35958, a genome-scale metabolic model of Giesbergeria anulus ATCC 35958: 143 reactions and 14 genes.
The model file names no subsystems; reactions are grouped by the subsystem or pathway that their identifiers have in BiGG, VMH, KEGG or MetaCyc, so a group may be only a fragment of its pathway.

- 2-Acyl-sn-glycero-3-phosphoethanolamine (n-C14:0) + ATP + Tetradecanoate (n-C14:0) => AMP + Phosphatidylethanolamine (ditetradecanoyl, n-C14:0) + Diphosphate in the cytosol. 2-acyl-glycerophospho-ethanolamine acyltransferase (n-C14:0), encoded by WP_091456251.1 or WP_091457118.1.
- 2-Acyl-sn-glycero-3-phosphoethanolamine (n-C16:1) + ATP + Hexadecenoate (n-C16:1) => AMP + Phosphatidylethanolamine (dihexadec-9enoyl, n-C16:1) + Diphosphate in the cytosol. 2-acyl-glycerophospho-ethanolamine acyltransferase (n-C16:1), encoded by WP_091456251.1 or WP_091457118.1.
- 2-Acyl-sn-glycero-3-phosphoethanolamine (n-C18:0) + ATP + Octadecanoate (n-C18:0) => AMP + Phosphatidylethanolamine (dioctadecanoyl, n-C18:0) + Diphosphate in the cytosol. 2-acyl-glycerophospho-ethanolamine acyltransferase (n-C18:0) (EC 2.3.1.40), encoded by WP_091456251.1 or WP_091457118.1.
- 2-Acyl-sn-glycero-3-phosphoethanolamine (n-C18:1) + ATP + Octadecenoate (n-C18:1) => AMP + Phosphatidylethanolamine (dioctadec-11-enoyl, n-C18:1) + Diphosphate in the cytosol. 2-acyl-glycerophospho-ethanolamine acyltransferase (n-C18:1), encoded by WP_091456251.1 or WP_091457118.1.
- 2-Acyl-sn-glycero-3-phosphoglycerol (n-C14:0) + ATP + Tetradecanoate (n-C14:0) => AMP + Phosphatidylglycerol (ditetradecanoyl, n-C14:0) + Diphosphate in the cytosol. 2-acyl-glycerophospho-glycerol acyltransferase (n-C14:0), encoded by WP_091456251.1 or WP_091457118.1.
- 2-Acyl-sn-glycero-3-phosphoglycerol (n-C16:1) + ATP + Hexadecenoate (n-C16:1) => AMP + Phosphatidylglycerol (dihexadec-9-enoyl, n-C16:1) + Diphosphate in the cytosol. 2-acyl-glycerophospho-glycerol acyltransferase (n-C16:1), encoded by WP_091456251.1 or WP_091457118.1.
- 2-Acyl-sn-glycero-3-phosphoglycerol (n-C18:0) + ATP + Octadecanoate (n-C18:0) => AMP + Phosphatidylglycerol (dioctadecanoyl, n-C18:0) + Diphosphate in the cytosol. 2-acyl-glycerophospho-glycerol acyltransferase (n-C18:0), encoded by WP_091456251.1 or WP_091457118.1.
- 2-Acyl-sn-glycero-3-phosphoglycerol (n-C18:1) + ATP + Octadecenoate (n-C18:1) => AMP + Phosphatidylglycerol (dioctadec-11-enoyl, n-C18:1) + Diphosphate in the cytosol. 2-acyl-glycerophospho-glycerol acyltransferase (n-C18:1), encoded by WP_091456251.1 or WP_091457118.1.
- Dodecanoyl-ACP (n-C12:0ACP) + H+ + Phosphate => Acyl carrier protein + Dodecanoly-phosphate (n-C12:0) in the cytosol. Acyl-(acyl carrier protein):phosphate acyltransferase (C12:0), encoded by WP_091453786.1 or (WP_091453786.1 and WP_091453797.1).
- Dodecanoly-phosphate (n-C12:0) + Glycerol 3-phosphate => 1-dodecanoyl-sn-glycerol 3-phosphate + H+ + Phosphate in the cytosol. Acyl-phosphate:glycerol-3-phosphate acyltransferase (C12:0), encoded by WP_091453110.1.
- 1-dodecanoyl-sn-glycerol 3-phosphate + Dodecanoyl-ACP (n-C12:0ACP) => Acyl carrier protein + 1,2-didodecanoyl-sn-glycerol 3-phosphate in the cytosol. 1-tetradecanoyl-sn-glycerol 3-phosphate O-acyltransferase (n-C12:0) (EC 2.3.1.51), no gene assigned.
- CTP + H+ + 1,2-didodecanoyl-sn-glycerol 3-phosphate => CDP-1,2-didodecanoylglycerol + Diphosphate in the cytosol. CDP-diacylglycerol synthetase (n-C12:0) (EC 2.7.7.41), encoded by WP_091452458.1.
- CDP-1,2-didodecanoylglycerol + Glycerol 3-phosphate => CMP + H+ + Phosphatidylglycerophosphate (didodecanoyl, n-C12:0) in the cytosol. Phosphatidylglycerol synthase (n-C12:0) (EC 2.7.8.5), encoded by WP_091453188.1.
- H2O + Phosphatidylglycerophosphate (didodecanoyl, n-C12:0) => Phosphatidylglycerol (didodecanoyl, n-C12:0) + Phosphate in the cytosol. Phosphatidylglycerol phosphate phosphatase (n-C14:0) (EC 3.1.3.27), encoded by WP_091459194.1.
- CDP-1,2-didodecanoylglycerol + L-Serine => CMP + H+ + Phosphatidylserine (didodecanoyl, n-C12:0) in the cytosol. Phosphatidylserine syntase (n-C12:0) (EC 2.7.8.8), encoded by WP_091452678.1.
- H+ + Phosphatidylserine (didodecanoyl, n-C12:0) => CO2 + Phosphatidylethanolamine (didodecanoyl, n-C12:0) in the cytosol. Phosphatidylserine decarboxylase (n-C12:0) (EC 4.1.1.65), encoded by WP_091452822.1.
- H2O + 1,2-didodecanoyl-sn-glycerol 3-phosphate => 1,2-Diacyl-sn-glycerol (didodecanoyl, n-C12:0) + Phosphate in the cytosol. Phosphatidate phosphatase (n-C12:0), no gene assigned.
- 1,2-Diacyl-sn-glycerol (didodecanoyl, n-C12:0) + ATP => ADP + H+ + 1,2-didodecanoyl-sn-glycerol 3-phosphate in the cytosol. Diacylglycerol kinase (n-C12:0), encoded by WP_091452700.1.
- H+ + Myristoyl-ACP (n-C14:0ACP) + Phosphate => Acyl carrier protein + Tetradecanoyl-phosphate (n-C14:0) in the cytosol. Acyl-(acyl carrier protein):phosphate acyltransferase (C14:0), encoded by WP_091453786.1 or (WP_091453786.1 and WP_091453797.1).
- Glycerol 3-phosphate + Tetradecanoyl-phosphate (n-C14:0) => 1-tetradecanoyl-sn-glycerol 3-phosphate + H+ + Phosphate in the cytosol. Acyl-phosphate:glycerol-3-phosphate acyltransferase (C14:0), encoded by WP_091453110.1.
- 1-tetradecanoyl-sn-glycerol 3-phosphate + Myristoyl-ACP (n-C14:0ACP) => Acyl carrier protein + 1,2-ditetradecanoyl-sn-glycerol 3-phosphate in the cytosol. 1-tetradecanoyl-sn-glycerol 3-phosphate O-acyltransferase (n-C14:0) (EC 2.3.1.51), no gene assigned.
- CTP + H+ + 1,2-ditetradecanoyl-sn-glycerol 3-phosphate => CDP-1,2-ditetradecanoylglycerol + Diphosphate in the cytosol. CDP-diacylglycerol synthetase (n-C14:0) (EC 2.7.7.41), encoded by WP_091452458.1.
- CDP-1,2-ditetradecanoylglycerol + Glycerol 3-phosphate => CMP + H+ + Phosphatidylglycerophosphate (ditetradecanoyl, n-C14:0) in the cytosol. Phosphatidylglycerol synthase (n-C14:0), encoded by WP_091453188.1.
- H2O + Phosphatidylglycerophosphate (ditetradecanoyl, n-C14:0) => Phosphatidylglycerol (ditetradecanoyl, n-C14:0) + Phosphate in the cytosol. Phosphatidylglycerol phosphate phosphatase (n-C14:0), encoded by WP_091459194.1.
- CDP-1,2-ditetradecanoylglycerol + L-Serine => CMP + H+ + Phosphatidylserine (ditetradecanoyl, n-C14:0) in the cytosol. Phosphatidylserine syntase (n-C14:0), no gene assigned.
- H+ + Phosphatidylserine (ditetradecanoyl, n-C14:0) => CO2 + Phosphatidylethanolamine (ditetradecanoyl, n-C14:0) in the cytosol. Phosphatidylserine decarboxylase (n-C14:0), encoded by WP_091452822.1.
- H+ + Phosphate + Cis-tetradec-7-enoyl-[acyl-carrier protein] (n-C14:1) => Acyl carrier protein + Tetradecanoyl-phosphate (n-C14:1) in the cytosol. Acyl-(acyl carrier protein):phosphate acyltransferase (C14:1), encoded by WP_091453786.1 or (WP_091453786.1 and WP_091453797.1).
- Glycerol 3-phosphate + Tetradecanoyl-phosphate (n-C14:1) => 1-tetradec-7-enoyl-sn-glycerol 3-phosphate + H+ + Phosphate in the cytosol. Acyl-phosphate:glycerol-3-phosphate acyltransferase (C14:1), encoded by WP_091453110.1.
- 1-tetradec-7-enoyl-sn-glycerol 3-phosphate + Cis-tetradec-7-enoyl-[acyl-carrier protein] (n-C14:1) => Acyl carrier protein + 1,2-ditetradec-7-enoyl-sn-glycerol 3-phosphate in the cytosol. 1-tetradec-7-enoyl-sn-glycerol 3-phosphate O-acyltransferase (n-C14:1) (EC 2.3.1.51), no gene assigned.
- CTP + H+ + 1,2-ditetradec-7-enoyl-sn-glycerol 3-phosphate => CDP-1,2-ditetradec-7-enoylglycerol + Diphosphate in the cytosol. CDP-diacylglycerol synthetase (n-C14:1) (EC 2.7.7.41), encoded by WP_091452458.1.
- CDP-1,2-ditetradec-7-enoylglycerol + Glycerol 3-phosphate => CMP + H+ + Phosphatidylglycerophosphate (ditetradec-7-enoyl, n-C14:1) in the cytosol. Phosphatidylglycerol synthase (n-C14:1), encoded by WP_091453188.1.
- H2O + Phosphatidylglycerophosphate (ditetradec-7-enoyl, n-C14:1) => Phosphatidylglycerol (ditetradec-7-enoyl, n-C14:1) + Phosphate in the cytosol. Phosphatidylglycerol phosphate phosphatase (n-C14:1), encoded by WP_091459194.1.
- CDP-1,2-ditetradec-7-enoylglycerol + L-Serine => CMP + H+ + Phosphatidylserine (ditetradec-7-enoyl, n-C14:1) in the cytosol. Phosphatidylserine syntase (n-C14:1), no gene assigned.
- H+ + Phosphatidylserine (ditetradec-7-enoyl, n-C14:1) => CO2 + Phosphatidylethanolamine (ditetradec-7-enoyl, n-C14:1) in the cytosol. Phosphatidylserine decarboxylase (n-C14:1), encoded by WP_091452822.1.
- H2O + 1,2-ditetradec-7-enoyl-sn-glycerol 3-phosphate => 1,2-Diacyl-sn-glycerol (ditetradec-7-enoyl, n-C14:1) + Phosphate in the cytosol. Phosphatidate phosphatase (n-C14:1), no gene assigned.
- 1,2-Diacyl-sn-glycerol (ditetradec-7-enoyl, n-C14:1) + ATP => ADP + H+ + 1,2-ditetradec-7-enoyl-sn-glycerol 3-phosphate in the cytosol. Diacylglycerol kinase (n-C14:1), encoded by WP_091452700.1.
- H+ + Palmitoyl-ACP (n-C16:0ACP) + Phosphate => Acyl carrier protein + Hexadecanoyl-phosphate (n-C16:0) in the cytosol. Acyl-(acyl carrier protein):phosphate acyltransferase (C16:0), encoded by WP_091453786.1 or (WP_091453786.1 and WP_091453797.1).
- Glycerol 3-phosphate + Hexadecanoyl-phosphate (n-C16:0) => 1-hexadecanoyl-sn-glycerol 3-phosphate + H+ + Phosphate in the cytosol. Acyl-phosphate:glycerol-3-phosphate acyltransferase (C16:0), encoded by WP_091453110.1.
- 1-hexadecanoyl-sn-glycerol 3-phosphate + Palmitoyl-ACP (n-C16:0ACP) => Acyl carrier protein + 1,2-dihexadecanoyl-sn-glycerol 3-phosphate in the cytosol. 1-hexadecanoyl-sn-glycerol 3-phosphate O-acyltransferase (n-C16:0) (EC 2.3.1.51), no gene assigned.
- CTP + H+ + 1,2-dihexadecanoyl-sn-glycerol 3-phosphate => CDP-1,2-dihexadecanoylglycerol + Diphosphate in the cytosol. CDP-diacylglycerol synthetase (n-C16:0) (EC 2.7.7.41), encoded by WP_091452458.1.
- CDP-1,2-dihexadecanoylglycerol + Myo-Inositol => CMP + H+ + Phosphatidyl 1D myo inositol in the cytosol. CDPPT160, no gene assigned.
- CDP-1,2-dihexadecanoylglycerol + Glycerol 3-phosphate => CMP + H+ + Phosphatidylglycerophosphate (dihexadecanoyl, n-C16:0) in the cytosol. Phosphatidylglycerol synthase (n-C16:0) (EC 2.7.8.5), encoded by WP_091453188.1.
- H2O + Phosphatidylglycerophosphate (dihexadecanoyl, n-C16:0) => Phosphatidylglycerol (dihexadecanoyl, n-C16:0) + Phosphate in the cytosol. Phosphatidylglycerol phosphate phosphatase (n-C16:0) (EC 3.1.3.27), encoded by WP_091459194.1.
- CDP-1,2-dihexadecanoylglycerol + L-Serine => CMP + H+ + Phosphatidylserine (dihexadecanoyl, n-C16:0) in the cytosol. Phosphatidylserine syntase (n-C16:0) (EC 2.7.8.8), encoded by WP_091452678.1.
- H+ + Phosphatidylserine (dihexadecanoyl, n-C16:0) => CO2 + Phosphatidylethanolamine (dihexadecanoyl, n-C16:0) in the cytosol. Phosphatidylserine decarboxylase (n-C16:0) (EC 4.1.1.65), encoded by WP_091452822.1.
- H+ + Cis-hexadec-9-enoyl-[acyl-carrier protein] (n-C16:1) + Phosphate => Acyl carrier protein + Hexadecanoyl-phosphate (n-C16:1) in the cytosol. Acyl-(acyl carrier protein):phosphate acyltransferase (C16:1), encoded by WP_091453786.1 or (WP_091453786.1 and WP_091453797.1).
- Glycerol 3-phosphate + Hexadecanoyl-phosphate (n-C16:1) => 1-hexadec-9-enoyl-sn-glycerol 3-phosphate + H+ + Phosphate in the cytosol. Acyl-phosphate:glycerol-3-phosphate acyltransferase (C16:1), encoded by WP_091453110.1.
- 1-hexadec-9-enoyl-sn-glycerol 3-phosphate + Cis-hexadec-9-enoyl-[acyl-carrier protein] (n-C16:1) => Acyl carrier protein + 1,2-dihexadec-9-enoyl-sn-glycerol 3-phosphate in the cytosol. 1-hexadec-7-enoyl-sn-glycerol 3-phosphate O-acyltransferase (n-C16:1) (EC 2.3.1.51), no gene assigned.
- CTP + H+ + 1,2-dihexadec-9-enoyl-sn-glycerol 3-phosphate => CDP-1,2-dihexadec-9-enoylglycerol + Diphosphate in the cytosol. CDP-diacylglycerol synthetase (n-C16:1) (EC 2.7.7.41), encoded by WP_091452458.1.
- CDP-1,2-dihexadec-9-enoylglycerol + Glycerol 3-phosphate => CMP + H+ + Phosphatidylglycerophosphate (dihexadec-9-enoyl, n-C16:1) in the cytosol. Phosphatidylglycerol synthase (n-C16:1) (EC 2.7.8.5), encoded by WP_091453188.1.
- H2O + Phosphatidylglycerophosphate (dihexadec-9-enoyl, n-C16:1) => Phosphatidylglycerol (dihexadec-9-enoyl, n-C16:1) + Phosphate in the cytosol. Phosphatidylglycerol phosphate phosphatase (n-C16:1) (EC 3.1.3.27), encoded by WP_091459194.1.
- CDP-1,2-dihexadec-9-enoylglycerol + L-Serine => CMP + H+ + Phosphatidylserine (dihexadec-9-enoyl, n-C16:1) in the cytosol. Phosphatidylserine syntase (n-C16:1) (EC 2.7.8.8), encoded by WP_091452678.1.
- H+ + Phosphatidylserine (dihexadec-9-enoyl, n-C16:1) => CO2 + Phosphatidylethanolamine (dihexadec-9enoyl, n-C16:1) in the cytosol. Phosphatidylserine decarboxylase (n-C16:1) (EC 4.1.1.65), encoded by WP_091452822.1.
- H+ + Octadecanoyl-ACP (n-C18:0ACP) + Phosphate => Acyl carrier protein + Octadecanoyl-phosphate (n-C18:0) in the cytosol. Acyl-(acyl carrier protein):phosphate acyltransferase (C18:0), encoded by WP_091453786.1 or (WP_091453786.1 and WP_091453797.1).
- Glycerol 3-phosphate + Octadecanoyl-phosphate (n-C18:0) => 1-octadecanoyl-sn-glycerol 3-phosphate + H+ + Phosphate in the cytosol. Acyl-phosphate:glycerol-3-phosphate acyltransferase (C18:0), encoded by WP_091453110.1.
- 1-octadecanoyl-sn-glycerol 3-phosphate + Octadecanoyl-ACP (n-C18:0ACP) => Acyl carrier protein + 1,2-dioctadecanoyl-sn-glycerol 3-phosphate in the cytosol. 1-octadecanoyl-sn-glycerol 3-phosphate O-acyltransferase (n-C18:0) (EC 2.3.1.51), no gene assigned.
- CTP + H+ + 1,2-dioctadecanoyl-sn-glycerol 3-phosphate => CDP-1,2-dioctadecanoylglycerol + Diphosphate in the cytosol. CDP-diacylglycerol synthetase (n-C18:0) (EC 2.7.7.41), encoded by WP_091452458.1.
- CDP-1,2-dioctadecanoylglycerol + Glycerol 3-phosphate => CMP + H+ + Phosphatidylglycerophosphate (dioctadecanoyl, n-C18:0) in the cytosol. Phosphatidylglycerol synthase (n-C18:0) (EC 2.7.8.5), encoded by WP_091453188.1.
- H2O + Phosphatidylglycerophosphate (dioctadecanoyl, n-C18:0) => Phosphatidylglycerol (dioctadecanoyl, n-C18:0) + Phosphate in the cytosol. Phosphatidylglycerol phosphate phosphatase (n-C18:0) (EC 3.1.3.27), encoded by WP_091459194.1.
- CDP-1,2-dioctadecanoylglycerol + L-Serine => CMP + H+ + Phosphatidylserine (dioctadecanoyl, n-C18:0) in the cytosol. Phosphatidylserine syntase (n-C18:0) (EC 2.7.8.8), encoded by WP_091452678.1.
- H+ + Phosphatidylserine (dioctadecanoyl, n-C18:0) => CO2 + Phosphatidylethanolamine (dioctadecanoyl, n-C18:0) in the cytosol. Phosphatidylserine decarboxylase (n-C18:0) (EC 4.1.1.65), encoded by WP_091452822.1.
- H+ + Cis-octadec-11-enoyl-[acyl-carrier protein] (n-C18:1) + Phosphate => Acyl carrier protein + Octadecanoyl-phosphate (n-C18:1) in the cytosol. Acyl-(acyl carrier protein):phosphate acyltransferase (C18:1), encoded by WP_091453786.1 or (WP_091453786.1 and WP_091453797.1).
- Glycerol 3-phosphate + Octadecanoyl-phosphate (n-C18:1) => 1-octadec-11-enoyl-sn-glycerol 3-phosphate + H+ + Phosphate in the cytosol. Acyl-phosphate:glycerol-3-phosphate acyltransferase (C18:1), encoded by WP_091453110.1.
- 1-octadec-11-enoyl-sn-glycerol 3-phosphate + Cis-octadec-11-enoyl-[acyl-carrier protein] (n-C18:1) => Acyl carrier protein + 1,2-dioctadec-11-enoyl-sn-glycerol 3-phosphate in the cytosol. 1-octadec-7-enoyl-sn-glycerol 3-phosphate O-acyltransferase (n-C18:1) (EC 2.3.1.51), no gene assigned.
- CTP + H+ + 1,2-dioctadec-11-enoyl-sn-glycerol 3-phosphate => CDP-1,2-dioctadec-11-enoylglycerol + Diphosphate in the cytosol. CDP-diacylglycerol synthetase (n-C18:1) (EC 2.7.7.41), encoded by WP_091452458.1.
- CDP-1,2-dioctadec-11-enoylglycerol + Glycerol 3-phosphate => CMP + H+ + Phosphatidylglycerophosphate (dioctadec-11-enoyl, n-C18:1) in the cytosol. Phosphatidylglycerol synthase (n-C18:1) (EC 2.7.8.5), encoded by WP_091453188.1.
- H2O + Phosphatidylglycerophosphate (dioctadec-11-enoyl, n-C18:1) => Phosphatidylglycerol (dioctadec-11-enoyl, n-C18:1) + Phosphate in the cytosol. Phosphatidylglycerol phosphate phosphatase (n-C18:1) (EC 3.1.3.27), encoded by WP_091459194.1.
- CDP-1,2-dioctadec-11-enoylglycerol + L-Serine => CMP + H+ + Phosphatidylserine (dioctadec-11-enoyl, n-C18:1) in the cytosol. Phosphatidylserine syntase (n-C18:1) (EC 2.7.8.8), encoded by WP_091452678.1.
- H+ + Phosphatidylserine (dioctadec-11-enoyl, n-C18:1) => CO2 + Phosphatidylethanolamine (dioctadec-11-enoyl, n-C18:1) in the cytosol. Phosphatidylserine decarboxylase (n-C18:1) (EC 4.1.1.65), encoded by WP_091452822.1.
- 1,2-Diacyl-sn-glycerol (ditetradecanoyl, n-C14:0) + ATP => ADP + H+ + 1,2-ditetradecanoyl-sn-glycerol 3-phosphate in the cytosol. Diacylglycerol kinase (n-C14:0), encoded by WP_091452700.1.
- 1,2-Diacyl-sn-glycerol (dihexadecanoyl, n-C16:0) + ATP => ADP + H+ + 1,2-dihexadecanoyl-sn-glycerol 3-phosphate in the cytosol. Diacylglycerol kinase (n-C16:0) (EC 2.7.1.107), encoded by WP_091452700.1.
- 1,2-Diacyl-sn-glycerol (dihexadec-9-enoyl, n-C16:1) + ATP => ADP + H+ + 1,2-dihexadec-9-enoyl-sn-glycerol 3-phosphate in the cytosol. Diacylglycerol kinase (n-C16:1), encoded by WP_091452700.1.
- 1,2-Diacyl-sn-glycerol (dioctadec-11-enoyl, n-C18:1) + ATP => ADP + H+ + 1,2-dioctadec-11-enoyl-sn-glycerol 3-phosphate in the cytosol. Diacylglycerol kinase (n-C18:1), encoded by WP_091452700.1.
- 2-dodecanoyl-sn-glycerol 3-phosphate + H2O => Dodecanoate (n-C12:0) + Glycerol 3-phosphate + 2 H+ in the cytosol. Lysophospholipase L2 (2-acylglycerophosphotidate, n-C12:0) (EC 3.1.1.5), no gene assigned.
- 2-Acyl-sn-glycero-3-phosphoethanolamine (n-C12:0) + ATP + Dodecanoate (n-C12:0) => AMP + Phosphatidylethanolamine (didodecanoyl, n-C12:0) + Diphosphate in the cytosol. 2-acyl-glycerophospho-ethanolamine acyltransferase (n-C12:0), encoded by WP_091456251.1 or WP_091457118.1.
- 2-Acyl-sn-glycero-3-phosphoglycerol (n-C12:0) + ATP + Dodecanoate (n-C12:0) => AMP + Phosphatidylglycerol (didodecanoyl, n-C12:0) + Diphosphate in the cytosol. 2-acyl-glycerophospho-glycerol acyltransferase (n-C12:0), encoded by WP_091456251.1 or WP_091457118.1.
- Glycerol 3-phosphate + NAD+ <=> Dihydroxyacetone phosphate + H+ + NADH in the cytosol. Glycerol-3-phosphate dehydrogenase (NAD) (EC 1.1.1.94), encoded by WP_091454360.1.
- Dihydroxyacetone phosphate + H+ + NADPH => Glycerol 3-phosphate + NADP+ in the cytosol. Glycerol-3-phosphate dehydrogenase (NADP) (EC 1.1.1.94), encoded by WP_091454360.1.
- 2-tetradec-7-enoyl-sn-glycerol 3-phosphate + H2O => Glycerol 3-phosphate + 2 H+ + Tetradecenoate (n-C14:1) in the cytosol. Lysophospholipase L2 (2-acylglycerophosphotidate, n-C14:1) (EC 3.1.1.5), no gene assigned.
- 2-Acyl-sn-glycero-3-phosphoethanolamine (n-C14:1) + ATP + Tetradecenoate (n-C14:1) => AMP + Phosphatidylethanolamine (ditetradec-7-enoyl, n-C14:1) + Diphosphate in the cytosol. 2-acyl-glycerophospho-ethanolamine acyltransferase (n-C14:1), encoded by WP_091456251.1 or WP_091457118.1.
- 2-Acyl-sn-glycero-3-phosphoglycerol (n-C14:1) + ATP + Tetradecenoate (n-C14:1) => AMP + Phosphatidylglycerol (ditetradec-7-enoyl, n-C14:1) + Diphosphate in the cytosol. 2-acyl-glycerophospho-glycerol acyltransferase (n-C14:1), encoded by WP_091456251.1 or WP_091457118.1.
- 2-hexadecanoyl-sn-glycerol 3-phosphate + H2O => Glycerol 3-phosphate + 2 H+ + Hexadecanoate (n-C16:0) in the cytosol. Lysophospholipase L2 (2-acylglycerophosphotidate, n-C16:0) (EC 3.1.1.5), no gene assigned.
- 2-Acyl-sn-glycero-3-phosphoethanolamine (n-C16:0) + ATP + Hexadecanoate (n-C16:0) => AMP + Phosphatidylethanolamine (dihexadecanoyl, n-C16:0) + Diphosphate in the cytosol. 2-acyl-glycerophospho-ethanolamine acyltransferase (n-C16:0) (EC 2.3.1.40), encoded by WP_091456251.1 or WP_091457118.1.
- 2-Acyl-sn-glycero-3-phosphoglycerol (n-C16:0) + ATP + Hexadecanoate (n-C16:0) => AMP + Phosphatidylglycerol (dihexadecanoyl, n-C16:0) + Diphosphate in the cytosol. 2-acyl-glycerophospho-glycerol acyltransferase (n-C16:0), encoded by WP_091456251.1 or WP_091457118.1.
- H2O + Phosphatidylglycerophosphate (didodecanoyl, n-C12:0) => Phosphatidylglycerol (didodecanoyl, n-C12:0) + Phosphate in the periplasm. Phosphatidylglycerol phosphate phosphatase (periplasm, n-C14:0) (EC 3.1.3.27), encoded by WP_091459194.1.
- 2 Phosphatidylglycerol (didodecanoyl, n-C12:0) <=> Cardiolipin (tetradodecanoyl, n-C12:0) + Glycerol in the periplasm. Cardiolipin synthase (periplasmic, n-C12:0), encoded by WP_091457965.1.
- Cardiolipin (tetradodecanoyl, n-C12:0) + H2O => H+ + 1,2-didodecanoyl-sn-glycerol 3-phosphate + Phosphatidylglycerol (didodecanoyl, n-C12:0) in the periplasm. Cardiolipin hydrolase (periplasm, n-C12:0), no gene assigned.
- H2O + 1,2-didodecanoyl-sn-glycerol 3-phosphate => 2-dodecanoyl-sn-glycerol 3-phosphate + Dodecanoate (n-C12:0) in the periplasm. Phospholipase A1 (phosphatidate, n-C12:0) (periplasm) (EC 3.1.1.32), no gene assigned.
- H2O + Phosphatidylglycerol (didodecanoyl, n-C12:0) => 2-Acyl-sn-glycero-3-phosphoglycerol (n-C12:0) + Dodecanoate (n-C12:0) + H+ in the periplasm. Phospholipase A1 (phosphatidylglycerol, n-C12:0) (periplasm), no gene assigned.
- 2 Phosphatidylglycerol (ditetradecanoyl, n-C14:0) <=> Cardiolipin (tetratetradecanoyl, n-C14:0) + Glycerol in the periplasm. Cardiolipin synthase (periplasmic, n-C14:0), encoded by WP_091457965.1.
- Cardiolipin (tetratetradecanoyl, n-C14:0) + H2O => H+ + 1,2-ditetradecanoyl-sn-glycerol 3-phosphate + Phosphatidylglycerol (ditetradecanoyl, n-C14:0) in the periplasm. Cardiolipin hydrolase (periplasm, n-C14:0), no gene assigned.
- H2O + 1,2-ditetradecanoyl-sn-glycerol 3-phosphate => 1,2-Diacyl-sn-glycerol (ditetradecanoyl, n-C14:0) + Phosphate in the periplasm. Phosphatidate phosphatase (periplasmic, n-C14:0), no gene assigned.
- H2O + 1,2-ditetradecanoyl-sn-glycerol 3-phosphate => 1-tetradecanoyl-sn-glycerol 3-phosphate + H+ + Tetradecanoate (n-C14:0) in the periplasm. Phospholipase A2 (phosphatidate, n-C14:0) (periplasm) (EC 3.1.1.4), no gene assigned.
- 1-tetradecanoyl-sn-glycerol 3-phosphate + H2O => Glycerol 3-phosphate + H+ + Tetradecanoate (n-C14:0) in the periplasm. Lysophospholipase L1 (2-acylglycerophosphotidate, n-C14:0) (periplasm) (EC 3.1.1.5), encoded by WP_091451007.1.
- H2O + Phosphatidylglycerol (ditetradecanoyl, n-C14:0) => 2-Acyl-sn-glycero-3-phosphoglycerol (n-C14:0) + H+ + Tetradecanoate (n-C14:0) in the periplasm. Phospholipase A1 (phosphatidylglycerol, n-C14:0) (periplasm), no gene assigned.
- 2 Phosphatidylglycerol (ditetradec-7-enoyl, n-C14:1) <=> Cardiolipin (tetratetradec-7-enoyl, n-C14:1) + Glycerol in the periplasm. Cardiolipin synthase (periplasmic, n-C14:1), encoded by WP_091457965.1.
- Cardiolipin (tetratetradec-7-enoyl, n-C14:1) + H2O => H+ + 1,2-ditetradec-7-enoyl-sn-glycerol 3-phosphate + Phosphatidylglycerol (ditetradec-7-enoyl, n-C14:1) in the periplasm. Cardiolipin hydrolase (periplasm, n-C14:1), no gene assigned.
- H2O + 1,2-ditetradec-7-enoyl-sn-glycerol 3-phosphate => 2-tetradec-7-enoyl-sn-glycerol 3-phosphate + Tetradecenoate (n-C14:1) in the periplasm. Phospholipase A1 (phosphatidate, n-C14:1) (periplasm) (EC 3.1.1.32), no gene assigned.
- H2O + Phosphatidylglycerol (ditetradec-7-enoyl, n-C14:1) => 2-Acyl-sn-glycero-3-phosphoglycerol (n-C14:1) + H+ + Tetradecenoate (n-C14:1) in the periplasm. Phospholipase A1 (phosphatidylglycerol, n-C14:1) (periplasm), no gene assigned.
- 2 Phosphatidylglycerol (dihexadecanoyl, n-C16:0) <=> Cardiolipin (tetrahexadecanoyl, n-C16:0) + Glycerol in the periplasm. Cardiolipin synthase (periplasmic, n-C16:0), encoded by WP_091457965.1.
- Cardiolipin (tetrahexadecanoyl, n-C16:0) + H2O => H+ + 1,2-dihexadecanoyl-sn-glycerol 3-phosphate + Phosphatidylglycerol (dihexadecanoyl, n-C16:0) in the periplasm. Cardiolipin hydrolase (periplasm, n-C16:0), no gene assigned.
- H2O + 1,2-dihexadecanoyl-sn-glycerol 3-phosphate => 2-hexadecanoyl-sn-glycerol 3-phosphate + Hexadecanoate (n-C16:0) in the periplasm. Phospholipase A1 (phosphatidate, n-C16:0) (periplasm) (EC 3.1.1.32), no gene assigned.
- H2O + 1,2-dihexadecanoyl-sn-glycerol 3-phosphate => 1-hexadecanoyl-sn-glycerol 3-phosphate + H+ + Hexadecanoate (n-C16:0) in the periplasm. Phospholipase A2 (phosphatidate, n-C16:0) (periplasm) (EC 3.1.1.4), no gene assigned.
- 1-hexadecanoyl-sn-glycerol 3-phosphate + H2O => Glycerol 3-phosphate + H+ + Hexadecanoate (n-C16:0) in the periplasm. Lysophospholipase L1 (2-acylglycerophosphotidate, n-C16:0) (periplasm) (EC 3.1.1.5), encoded by WP_091451007.1.
- H2O + Phosphatidylglycerol (dihexadecanoyl, n-C16:0) => 2-Acyl-sn-glycero-3-phosphoglycerol (n-C16:0) + H+ + Hexadecanoate (n-C16:0) in the periplasm. Phospholipase A1 (phosphatidylglycerol, n-C16:0) (periplasm), no gene assigned.
- 2 Phosphatidylglycerol (dihexadec-9-enoyl, n-C16:1) <=> Cardiolipin (tetrahexadec-9-enoyl, n-C16:1) + Glycerol in the periplasm. Cardiolipin synthase (periplasmic, n-C16:1), encoded by WP_091457965.1.
- Cardiolipin (tetrahexadec-9-enoyl, n-C16:1) + H2O => H+ + 1,2-dihexadec-9-enoyl-sn-glycerol 3-phosphate + Phosphatidylglycerol (dihexadec-9-enoyl, n-C16:1) in the periplasm. Cardiolipin hydrolase (periplasm, n-C16:1), no gene assigned.
- H2O + 1,2-dihexadec-9-enoyl-sn-glycerol 3-phosphate => 1-hexadec-9-enoyl-sn-glycerol 3-phosphate + H+ + Hexadecenoate (n-C16:1) in the periplasm. Phospholipase A2 (phosphatidate, n-C16:1) (periplasm), no gene assigned.
- 1-hexadec-9-enoyl-sn-glycerol 3-phosphate + H2O => Glycerol 3-phosphate + H+ + Hexadecenoate (n-C16:1) in the periplasm. Lysophospholipase L1 (2-acylglycerophosphotidate, n-C16:1) (periplasm), encoded by WP_091451007.1.
- H2O + Phosphatidylglycerol (dihexadec-9-enoyl, n-C16:1) => 2-Acyl-sn-glycero-3-phosphoglycerol (n-C16:1) + H+ + Hexadecenoate (n-C16:1) in the periplasm. Phospholipase A1 (phosphatidylglycerol, n-C16:1) (periplasm), no gene assigned.
- 2 Phosphatidylglycerol (dioctadecanoyl, n-C18:0) <=> Cardiolipin (tetraoctadecanoyl, n-C18:0) + Glycerol in the periplasm. Cardiolipin synthase (periplasmic, n-C18:0), encoded by WP_091457965.1.
- Cardiolipin (tetraoctadecanoyl, n-C18:0) + H2O => H+ + 1,2-dioctadecanoyl-sn-glycerol 3-phosphate + Phosphatidylglycerol (dioctadecanoyl, n-C18:0) in the periplasm. Cardiolipin hydrolase (periplasm, n-C18:0), no gene assigned.
- H2O + 1,2-dioctadecanoyl-sn-glycerol 3-phosphate => 1-octadecanoyl-sn-glycerol 3-phosphate + H+ + Octadecanoate (n-C18:0) in the periplasm. Phospholipase A2 (phosphatidate, n-C18:0) (periplasm) (EC 3.1.1.4), no gene assigned.
- 1-octadecanoyl-sn-glycerol 3-phosphate + H2O => Glycerol 3-phosphate + H+ + Octadecanoate (n-C18:0) in the periplasm. Lysophospholipase L1 (2-acylglycerophosphotidate, n-C18:0) (periplasm) (EC 3.1.1.5), encoded by WP_091451007.1.
- H2O + Phosphatidylglycerol (dioctadecanoyl, n-C18:0) => 2-Acyl-sn-glycero-3-phosphoglycerol (n-C18:0) + H+ + Octadecanoate (n-C18:0) in the periplasm. Phospholipase A1 (phosphatidylglycerol, n-C18:0) (periplasm), no gene assigned.
- 2 Phosphatidylglycerol (dioctadec-11-enoyl, n-C18:1) <=> Cardiolipin (tetraoctadec-11-enoyl, n-C18:1) + Glycerol in the periplasm. Cardiolipin synthase (periplasmic, n-C18:1), encoded by WP_091457965.1.
- Cardiolipin (tetraoctadec-11-enoyl, n-C18:1) + H2O => H+ + 1,2-dioctadec-11-enoyl-sn-glycerol 3-phosphate + Phosphatidylglycerol (dioctadec-11-enoyl, n-C18:1) in the periplasm. Cardiolipin hydrolase (periplasm, n-C18:1), no gene assigned.
- H2O + 1,2-dioctadec-11-enoyl-sn-glycerol 3-phosphate => 1-octadec-11-enoyl-sn-glycerol 3-phosphate + H+ + Octadecenoate (n-C18:1) in the periplasm. Phospholipase A2 (phosphatidate, n-C18:1) (periplasm), no gene assigned.
- 1-octadec-11-enoyl-sn-glycerol 3-phosphate + H2O => Glycerol 3-phosphate + H+ + Octadecenoate (n-C18:1) in the periplasm. Lysophospholipase L1 (2-acylglycerophosphotidate, n-C18:1) (periplasm), encoded by WP_091451007.1.
- H2O + Phosphatidylglycerol (dioctadec-11-enoyl, n-C18:1) => 2-Acyl-sn-glycero-3-phosphoglycerol (n-C18:1) + H+ + Octadecenoate (n-C18:1) in the periplasm. Phospholipase A1 (phosphatidylglycerol, n-C18:1) (periplasm), no gene assigned.
- H2O + Phosphatidylglycerophosphate (ditetradecanoyl, n-C14:0) => Phosphatidylglycerol (ditetradecanoyl, n-C14:0) + Phosphate in the periplasm. Phosphatidylglycerol phosphate phosphatase (periplasm, n-C14:0), encoded by WP_091459194.1.
- H2O + Phosphatidylglycerophosphate (ditetradec-7-enoyl, n-C14:1) => Phosphatidylglycerol (ditetradec-7-enoyl, n-C14:1) + Phosphate in the periplasm. Phosphatidylglycerol phosphate phosphatase (periplasm, n-C14:1), encoded by WP_091459194.1.
- H2O + Phosphatidylglycerophosphate (dihexadecanoyl, n-C16:0) => Phosphatidylglycerol (dihexadecanoyl, n-C16:0) + Phosphate in the periplasm. Phosphatidylglycerol phosphate phosphatase (periplasm, n-C16:0) (EC 3.1.3.27), encoded by WP_091459194.1.
- H2O + Phosphatidylglycerophosphate (dihexadec-9-enoyl, n-C16:1) => Phosphatidylglycerol (dihexadec-9-enoyl, n-C16:1) + Phosphate in the periplasm. Phosphatidylglycerol phosphate phosphatase (periplasm, n-C16:1) (EC 3.1.3.27), encoded by WP_091459194.1.
- H2O + Phosphatidylglycerophosphate (dioctadecanoyl, n-C18:0) => Phosphatidylglycerol (dioctadecanoyl, n-C18:0) + Phosphate in the periplasm. Phosphatidylglycerol phosphate phosphatase (periplasm, n-C18:0) (EC 3.1.3.27), encoded by WP_091459194.1.
- H2O + Phosphatidylglycerophosphate (dioctadec-11-enoyl, n-C18:1) => Phosphatidylglycerol (dioctadec-11-enoyl, n-C18:1) + Phosphate in the periplasm. Phosphatidylglycerol phosphate phosphatase (periplasm, n-C18:1) (EC 3.1.3.27), encoded by WP_091459194.1.
- H2O + Phosphatidylethanolamine (didodecanoyl, n-C12:0) => 2-Acyl-sn-glycero-3-phosphoethanolamine (n-C12:0) + Dodecanoate (n-C12:0) + H+ in the periplasm. Phospholipase A1 (phosphatidylethanolamine, n-C12:0) (periplasm), no gene assigned.
- H2O + Phosphatidylethanolamine (ditetradecanoyl, n-C14:0) => 2-Acyl-sn-glycero-3-phosphoethanolamine (n-C14:0) + H+ + Tetradecanoate (n-C14:0) in the periplasm. Phospholipase A1 (phosphatidylethanolamine, n-C14:0) (periplasm), no gene assigned.
- H2O + Phosphatidylethanolamine (ditetradec-7-enoyl, n-C14:1) => 2-Acyl-sn-glycero-3-phosphoethanolamine (n-C14:1) + H+ + Tetradecenoate (n-C14:1) in the periplasm. Phospholipase A1 (phosphatidylethanolamine, n-C14:1) (periplasm), no gene assigned.
- H2O + Phosphatidylethanolamine (dihexadecanoyl, n-C16:0) => 2-Acyl-sn-glycero-3-phosphoethanolamine (n-C16:0) + H+ + Hexadecanoate (n-C16:0) in the periplasm. Phospholipase A1 (phosphatidylethanolamine, n-C16:0) (periplasm) (EC 3.1.1.32), no gene assigned.
- H2O + Phosphatidylethanolamine (dihexadec-9enoyl, n-C16:1) => 2-Acyl-sn-glycero-3-phosphoethanolamine (n-C16:1) + H+ + Hexadecenoate (n-C16:1) in the periplasm. Phospholipase A1 (phosphatidylethanolamine, n-C16:1) (periplasm), no gene assigned.
- H2O + Phosphatidylethanolamine (dioctadecanoyl, n-C18:0) => 2-Acyl-sn-glycero-3-phosphoethanolamine (n-C18:0) + H+ + Octadecanoate (n-C18:0) in the periplasm. Phospholipase A1 (phosphatidylethanolamine, n-C18:0) (periplasm) (EC 3.1.1.32), no gene assigned.
- H2O + Phosphatidylethanolamine (dioctadec-11-enoyl, n-C18:1) => 2-Acyl-sn-glycero-3-phosphoethanolamine (n-C18:1) + H+ + Octadecenoate (n-C18:1) in the periplasm. Phospholipase A1 (phosphatidylethanolamine, n-C18:1) (periplasm), no gene assigned.
- H2O + Phosphatidylethanolamine (didodecanoyl, n-C12:0) => 1-Acyl-sn-glycero-3-phosphoethanolamine (n-C12:0) + Dodecanoate (n-C12:0) + H+ in the periplasm. Phospholipase A2 (phosphatidylethanolamine, n-C12:0) (periplasm), no gene assigned.
- 1-Acyl-sn-glycero-3-phosphoethanolamine (n-C12:0) + H2O => Dodecanoate (n-C12:0) + Sn-Glycero-3-phosphoethanolamine + H+ in the periplasm. Lysophospholipase L1 (2-acylglycerophosphoethanolamine, n-C12:0) (periplasm), encoded by WP_091451007.1.
- H2O + Phosphatidylethanolamine (ditetradecanoyl, n-C14:0) => 1-Acyl-sn-glycero-3-phosphoethanolamine (n-C14:0) + H+ + Tetradecanoate (n-C14:0) in the periplasm. Phospholipase A2 (phosphatidylethanolamine, n-C14:0) (periplasm), no gene assigned.
- 1-Acyl-sn-glycero-3-phosphoethanolamine (n-C14:0) + H2O => Sn-Glycero-3-phosphoethanolamine + H+ + Tetradecanoate (n-C14:0) in the periplasm. Lysophospholipase L1 (2-acylglycerophosphoethanolamine, n-C14:0) (periplasm), encoded by WP_091451007.1.
- H2O + Phosphatidylethanolamine (ditetradec-7-enoyl, n-C14:1) => 1-Acyl-sn-glycero-3-phosphoethanolamine (n-C14:1) + H+ + Tetradecenoate (n-C14:1) in the periplasm. Phospholipase A2 (phosphatidylethanolamine, n-C14:1) (periplasm), no gene assigned.
- 1-Acyl-sn-glycero-3-phosphoethanolamine (n-C14:1) + H2O => Sn-Glycero-3-phosphoethanolamine + H+ + Tetradecenoate (n-C14:1) in the periplasm. Lysophospholipase L1 (2-acylglycerophosphoethanolamine, n-C14:1) (periplasm), encoded by WP_091451007.1.
- H2O + Phosphatidylethanolamine (dihexadecanoyl, n-C16:0) => 1-Acyl-sn-glycero-3-phosphoethanolamine (n-C16:0) + H+ + Hexadecanoate (n-C16:0) in the periplasm. Phospholipase A2 (phosphatidylethanolamine, n-C16:0) (periplasm), no gene assigned.
- 1-Acyl-sn-glycero-3-phosphoethanolamine (n-C16:0) + H2O => Sn-Glycero-3-phosphoethanolamine + H+ + Hexadecanoate (n-C16:0) in the periplasm. Lysophospholipase L1 (2-acylglycerophosphoethanolamine, n-C16:0) (periplasm), encoded by WP_091451007.1.
- H2O + Phosphatidylethanolamine (dioctadecanoyl, n-C18:0) => 1-Acyl-sn-glycero-3-phosphoethanolamine (n-C18:0) + H+ + Octadecanoate (n-C18:0) in the periplasm. Phospholipase A2 (phosphatidylethanolamine, n-C18:0) (periplasm), no gene assigned.
- 1-Acyl-sn-glycero-3-phosphoethanolamine (n-C18:0) + H2O => Sn-Glycero-3-phosphoethanolamine + H+ + Octadecanoate (n-C18:0) in the periplasm. Lysophospholipase L1 (2-acylglycerophosphoethanolamine, n-C18:0) (periplasm), encoded by WP_091451007.1.

Genes: WP_091456251.1, WP_091457118.1, WP_091453786.1, WP_091453797.1, WP_091453110.1, WP_091457965.1, WP_091452700.1, WP_091452458.1, WP_091454360.1, WP_091451007.1, WP_091459194.1, WP_091453188.1, WP_091452822.1, WP_091452678.1

Subsystem: Glycerophospholipid metabolism